# DNA damage response > nucleotide excision repair (NER) > global genome nucleotide excision repair (GG-NER) > multifunctional centrin (CEN1/2)

Organism: Oryza alta
Source: MapMan bin assignment (PLAZA 5.0)

Genes assigned to this bin (3):
- GWHGAZTO008282
- GWHGAZTO060654
- GWHGAZTO092575

Identifier: 14.6.1.1
Parent bin: DNA damage response > nucleotide excision repair (NER) > global genome nucleotide excision repair (GG-NER)
